Kif27
Organism: Rattus norvegicus (translated from human by orthology)
Evidence: text mining, prediction, high-throughput screens or automatic expansion of pathway diagrams; not curated as such by hand
Identifier: Q7M6Z5
Protein name: Kinesin-like protein KIF27

Text-mined or predicted regulation:
- Transcription factors without a cited paper, each regulates transcription of Kif27: A0A8I5ZMQ8, E2f4, Ets1, Foxa1, Gata3 [PAZAR, DoRothEA confidence D]; Foxj2 [ReMap, DoRothEA confidence D]; Taf7 [ENCODE-proximal]